Organism: Bordetella ansorpii. Proteins placed by automatic annotation (unreviewed entries).

Sub-pathway: phenylpyruvate from prephenate
Step 1 of 1: prephenate dehydratase (EC 4.2.1.51); chorismate mutase (EC 5.4.99.5). Genes: pheA (SAMEA3906486_01887, A0A157SCM4)
  prephenate + H(+) = 3-phenylpyruvate + CO2 + H2O [RHEA:21648]
  chorismate = prephenate [RHEA:13897]

Pathway: L-phenylalanine biosynthesis (amino-acid biosynthesis) in Bordetella ansorpii.
